Organism: Lacinutrix 5H-3-7-4, genome GCF_000211855.2 (Bacteroidota); 2 of 3 orthologous groups of one pathway present.

- LipA, Lipoate synthase (COG0320; EC 2.8.1.8): LACAL_RS07255 (WP_013870070.1, 293 aa)
  [[Fe-S] cluster scaffold protein carrying a second [4Fe-4S](2+) cluster] + N(6)-octanoyl-L-lysyl-[protein] + 2 oxidized [2Fe-2S]-[ferredoxin] + 2 S-adenosyl-L-methionine + 4 H(+) = [[Fe-S] cluster scaffold protein] + N(6)-[(R)-dihydrolipoyl]-L-lysyl-[protein] + 4 Fe(3+) + 2 hydrogen sulfide + 2 5'-deoxyadenosine + 2 L-methionine + 2 reduced [2Fe-2S]-[ferredoxin]
- LipB, Lipoate-protein ligase B (COG0321; EC 2.3.1.181): LACAL_RS08300 (WP_013870282.1, 234 aa)
  octanoyl-[ACP] + L-lysyl-[protein] = N(6)-octanoyl-L-lysyl-[protein] + holo-[ACP] + H(+)
Not found in this genome: LplA (COG0095)

Pathway or system: Lipoate biosynthesis.
